One subsystem of EMBL GEMs Gilliamella apicola wkB1, a genome-scale metabolic model of Gilliamella apicola wkB1: 4 reactions and 2 genes.
The model file names no subsystems; reactions are grouped by the subsystem or pathway that their identifiers have in BiGG, VMH, KEGG or MetaCyc, so a group may be only a fragment of its pathway.

reaction | equation | compartment | EC | gene rule | PMID
4-(2-Aminoethyl)-1,2-benzenediol:oxygen oxidoreductase(deaminating)(flavin-containing) | Dopamine + H2O + O2 => 3,4-Dihydroxyphenylacetaldehyde + Hydrogen peroxide + Ammonium | periplasm | 1.4.99.4 | - | -
Allantoinase | Allantoin + H2O => Allantoate + H+ | cytosol | 3.5.2.5 | allB | -
Tyramine:oxygen oxidoreductase(deaminating)(flavin-containing) (periplasm) | H2O + O2 + Tyramine => 4-Hydroxyphenylacetaldehyde + Hydrogen peroxide + Ammonium | periplasm | 1.4.99.4 | - | -
Ureidoglycolate hydrolase | 2 H+ + H2O + (-)-Ureidoglycolate => CO2 + Glyoxylate + 2 Ammonium | cytosol | 3.5.3.19 | GAPWK_RS08715 | -

Subsystem: Nitrogen metabolism